Organism: Adlercreutzia mucosicola. Proteins placed by automatic annotation (unreviewed entries).

Sub-pathway: isopentenyl diphosphate from 1-deoxy-D-xylulose 5-phosphate
Step 1 of 6: 1-deoxy-D-xylulose-5-phosphate reductoisomerase (EC 1.1.1.267). Genes: dxr (GKZ27_08630, A0A6N8JNT8)
  2-C-methyl-D-erythritol 4-phosphate + NADP(+) = 1-deoxy-D-xylulose 5-phosphate + NADPH + H(+) [RHEA:13717]
Step 2 of 6: 2-C-methyl-D-erythritol 4-phosphate cytidylyltransferase (EC 2.7.7.60). Genes: ispD (GKZ27_04290, A0A6N8JNR9)
  2-C-methyl-D-erythritol 4-phosphate + CTP + H(+) = 4-CDP-2-C-methyl-D-erythritol + diphosphate [RHEA:13429]
Step 3 of 6: 4-(cytidine 5'-diphospho)-2-C-methyl-D-erythritol kinase (EC 2.7.1.148). Genes: ispE (GKZ27_09395, A0A6N8JPX8)
  4-CDP-2-C-methyl-D-erythritol + ATP = 4-CDP-2-C-methyl-D-erythritol 2-phosphate + ADP + H(+) [RHEA:18437]
Step 4 of 6: 2-C-methyl-D-erythritol 2,4-cyclodiphosphate synthase (EC 4.6.1.12). Genes: ispF (GKZ27_04295, A0A6N8JPG4)
  4-CDP-2-C-methyl-D-erythritol 2-phosphate = 2-C-methyl-D-erythritol 2,4-cyclic diphosphate + CMP [RHEA:23864]
Step 5 of 6: (E)-4-hydroxy-3-methylbut-2-enyl-diphosphate synthase (flavodoxin) (EC 1.17.7.3). Genes: ispG (GKZ27_08650, A0A6N8JPJ4)
  (2E)-4-hydroxy-3-methylbut-2-enyl diphosphate + oxidized [flavodoxin] + H2O + 2 H(+) = 2-C-methyl-D-erythritol 2,4-cyclic diphosphate + reduced [flavodoxin] [RHEA:43604]
Step 6 of 6: 4-hydroxy-3-methylbut-2-enyl diphosphate reductase (EC 1.17.7.4). Genes: ispH (GKZ27_08905, A0A6N8JS60)
  isopentenyl diphosphate + 2 oxidized [2Fe-2S]-[ferredoxin] + H2O = (2E)-4-hydroxy-3-methylbut-2-enyl diphosphate + 2 reduced [2Fe-2S]-[ferredoxin] + 2 H(+) [RHEA:24488]
  dimethylallyl diphosphate + 2 oxidized [2Fe-2S]-[ferredoxin] + H2O = (2E)-4-hydroxy-3-methylbut-2-enyl diphosphate + 2 reduced [2Fe-2S]-[ferredoxin] + 2 H(+) [RHEA:24825]

Pathway: isopentenyl diphosphate biosynthesis via DXP pathway (isoprenoid biosynthesis) in Adlercreutzia mucosicola.
